Fatty acid synthesis in Syntrophus gentianae DSM 8423
Subsystem of AGORA2 Syntrophus gentianae DSM 8423, a genome-scale metabolic model of Syntrophus gentianae DSM 8423, version 2.01. It holds 121 reactions and 31 genes.

1. 10-methyl-undecanoyl-ACPmalonyl-[acyl-carrier-protein] C-acyltransferase (decarboxylating), EC 2.3.1.41
   10-methyl-undecanoyl-ACP + proton + Malonyl-[acyl-carrier protein] => 12-methyl-3-oxo-tridecanoyl-ACP + acyl carrier protein + Carbon dioxide  (cytosol)
   Genes: unknown gene and (BMY10_RS13665 or BMY10_RS10590 or BMY10_RS10645 or BMY10_RS13805 or BMY10_RS16455 or BMY10_RS16450 or BMY10_RS10625 or BMY10_RS00920)

2. 12-methyl-3-oxo-tridecanoyl-ACPNADP+ oxidoreductase, EC 1.1.1.100
   12-methyl-3-oxo-tridecanoyl-ACP + proton + Nicotinamide adenine dinucleotide phosphate - reduced <=> 12-methyl-3-hydroxy-tridecanoyl-ACP + Nicotinamide adenine dinucleotide phosphate  (cytosol)
   Genes: BMY10_RS12150 or BMY10_RS03985 or BMY10_RS07750 or BMY10_RS12840 or BMY10_RS13655

3. 12-methyl-tridecanoyl-ACPmalonyl-[acyl-carrier-protein] C-acyltransferase (decarboxylating), EC 2.3.1.41
   12-methyl-tridecanoyl-ACP + proton + Malonyl-[acyl-carrier protein] => 14-methyl-3-oxo-pentadecanoyl-ACP + acyl carrier protein + Carbon dioxide  (cytosol)
   Genes: unknown gene and (BMY10_RS16455 or BMY10_RS16450 or BMY10_RS10625 or BMY10_RS13805 or BMY10_RS00920 or BMY10_RS10590 or BMY10_RS13665 or BMY10_RS10645)

4. 14-methyl-3-oxo-pentadecanoyl-ACPNADP+ oxidoreductase, EC 1.1.1.100
   14-methyl-3-oxo-pentadecanoyl-ACP + proton + Nicotinamide adenine dinucleotide phosphate - reduced <=> 14-methyl-3-hydroxy-pentadecanoyl-ACP + Nicotinamide adenine dinucleotide phosphate  (cytosol)
   Genes: BMY10_RS03985 or BMY10_RS12150 or BMY10_RS07750 or BMY10_RS12840 or BMY10_RS13655

5. 2-methylpropionyl-ACPmalonyl-[acyl-carrier-protein] C-acyltransferase (decarboxylating), EC 2.3.1.41
   2-methylpropionyl-ACP,isobutyryl-ACP + proton + Malonyl-[acyl-carrier protein] => 4-methyl-3-oxo-pentanoyl-ACP + acyl carrier protein + Carbon dioxide  (cytosol)
   Genes: (BMY10_RS10590 or BMY10_RS13665 or BMY10_RS10645 or BMY10_RS10625 or BMY10_RS16455 or BMY10_RS16450 or BMY10_RS13805 or BMY10_RS00920) and unknown gene

6. 4-methyl-3-oxo-pentanoyl-ACPNADP+ oxidoreductase, EC 1.1.1.100
   4-methyl-3-oxo-pentanoyl-ACP + proton + Nicotinamide adenine dinucleotide phosphate - reduced <=> 4-methyl-3-hydroxy-pentanoyl-ACP + Nicotinamide adenine dinucleotide phosphate  (cytosol)
   Genes: BMY10_RS12150 or BMY10_RS03985 or BMY10_RS07750 or BMY10_RS12840 or BMY10_RS13655

7. 3-methylbutanoyl-ACPmalonyl-[acyl-carrier-protein] C-acyltransferase (decarboxylating), EC 2.3.1.41
   3-methylbutanoyl-ACP,isovaleryl-ACP + proton + Malonyl-[acyl-carrier protein] => 5-methyl-3-oxo-hexanoyl-ACP + acyl carrier protein + Carbon dioxide  (cytosol)
   Genes: unknown gene and (BMY10_RS13805 or BMY10_RS10625 or BMY10_RS16450 or BMY10_RS16455 or BMY10_RS00920 or BMY10_RS13665 or BMY10_RS10590 or BMY10_RS10645)

8. 5-methyl-3-oxo-hexanoyl-ACPNADP+ oxidoreductase, EC 1.1.1.100
   5-methyl-3-oxo-hexanoyl-ACP + proton + Nicotinamide adenine dinucleotide phosphate - reduced <=> 5-methyl-3-hydroxy-hexanoyl-ACP + Nicotinamide adenine dinucleotide phosphate  (cytosol)
   Genes: BMY10_RS12150 or BMY10_RS03985 or BMY10_RS07750 or BMY10_RS12840 or BMY10_RS13655

9. 5-methyl-3-hydroxy-hexanoyl-ACP hydro-lyase, EC 4.2.1.59
   5-methyl-3-hydroxy-hexanoyl-ACP => 5-methyl-trans-hex-2-enoyl-ACP + Water  (cytosol)

10. 5mthex2eACP[c][e]:nad[c]P+ oxidoreductase (A-specific), EC 1.3.1.10
   5-methyl-trans-hex-2-enoyl-ACP + proton + Nicotinamide adenine dinucleotide phosphate - reduced => 5-methyl-hexanoyl-ACP + Nicotinamide adenine dinucleotide phosphate  (cytosol)

11. 5-methyl-hexanoyl-ACPmalonyl-[acyl-carrier-protein] C-acyltransferase (decarboxylating), EC 2.3.1.41
   5-methyl-hexanoyl-ACP + proton + Malonyl-[acyl-carrier protein] => 7-methyl-3-oxo-octanoyl-ACP + acyl carrier protein + Carbon dioxide  (cytosol)
   Genes: (BMY10_RS16450 or BMY10_RS16455 or BMY10_RS10625 or BMY10_RS13805 or BMY10_RS00920 or BMY10_RS10590 or BMY10_RS13665 or BMY10_RS10645) and unknown gene

12. 7-methyl-3-oxo-octanoyl-ACPNADP+ oxidoreductase, EC 1.1.1.100
   7-methyl-3-oxo-octanoyl-ACP + proton + Nicotinamide adenine dinucleotide phosphate - reduced <=> 7-methyl-3-hydroxy-octanoyl-ACP + Nicotinamide adenine dinucleotide phosphate  (cytosol)
   Genes: BMY10_RS07750 or BMY10_RS12150 or BMY10_RS03985 or BMY10_RS13655 or BMY10_RS12840

13. 7-methyl-3-hydroxy-octanoyl-ACP hydro-lyase, EC 4.2.1.59
   7-methyl-3-hydroxy-octanoyl-ACP => 7-methyl-trans-oct-2-enoyl-ACP + Water  (cytosol)

14. 7mtoct2eACP[c][e]:nad[c]P+ oxidoreductase (A-specific), EC 1.3.1.10
   7-methyl-trans-oct-2-enoyl-ACP + proton + Nicotinamide adenine dinucleotide phosphate - reduced => 7-methyl-octanoyl-ACP + Nicotinamide adenine dinucleotide phosphate  (cytosol)

15. 7-methyl-octanoyl-ACPmalonyl-[acyl-carrier-protein] C-acyltransferase (decarboxylating), EC 2.3.1.41
   7-methyl-octanoyl-ACP + proton + Malonyl-[acyl-carrier protein] => 9-methyl-3-oxo-decanoyl-ACP + acyl carrier protein + Carbon dioxide  (cytosol)
   Genes: unknown gene and (BMY10_RS00920 or BMY10_RS10625 or BMY10_RS16455 or BMY10_RS16450 or BMY10_RS13805 or BMY10_RS10645 or BMY10_RS10590 or BMY10_RS13665)

16. 9-methyl-3-oxo-decanoyl-ACPNADP+ oxidoreductase, EC 1.1.1.100
   9-methyl-3-oxo-decanoyl-ACP + proton + Nicotinamide adenine dinucleotide phosphate - reduced <=> 9-methyl-3-hydroxy-decanoyl-ACP + Nicotinamide adenine dinucleotide phosphate  (cytosol)
   Genes: BMY10_RS12840 or BMY10_RS13655 or BMY10_RS03985 or BMY10_RS12150 or BMY10_RS07750

17. 9-methyl-3-hydroxy-decanoyl-ACP hydro-lyase, EC 4.2.1.59
   9-methyl-3-hydroxy-decanoyl-ACP => 9-methyl-trans-dec-2-enoyl-ACP + Water  (cytosol)

18. 9mtdec2eACP[c][e]:nad[c]P+ oxidoreductase (A-specific, EC 1.3.1.10
   9-methyl-trans-dec-2-enoyl-ACP + proton + Nicotinamide adenine dinucleotide phosphate - reduced => 9-methyl-decanoyl-ACP + Nicotinamide adenine dinucleotide phosphate  (cytosol)

19. 9-methyl-decanoyl-ACPmalonyl-[acyl-carrier-protein] C-acyltransferase (decarboxylating), EC 2.3.1.41
   9-methyl-decanoyl-ACP + proton + Malonyl-[acyl-carrier protein] => 11-methyl-3-oxo-dodecanoyl-ACP + acyl carrier protein + Carbon dioxide  (cytosol)
   Genes: (BMY10_RS10645 or BMY10_RS10590 or BMY10_RS13665 or BMY10_RS00920 or BMY10_RS10625 or BMY10_RS16450 or BMY10_RS16455 or BMY10_RS13805) and unknown gene

20. 11-methyl-3-oxo-dodecanoyl-ACPNADP+ oxidoreductase, EC 1.1.1.100
   11-methyl-3-oxo-dodecanoyl-ACP + proton + Nicotinamide adenine dinucleotide phosphate - reduced <=> 11-methyl-3-hydroxy-dodecanoyl-ACP + Nicotinamide adenine dinucleotide phosphate  (cytosol)
   Genes: BMY10_RS03985 or BMY10_RS12150 or BMY10_RS07750 or BMY10_RS12840 or BMY10_RS13655

21. 11-methyl-3-hydroxy-dodecanoyl-ACP hydro-lyase, EC 4.2.1.59
   11-methyl-3-hydroxy-dodecanoyl-ACP => 11-methyl-trans-dodec-2-enoyl-ACP + Water  (cytosol)

22. 11mtddec2eACP[c][e]:nad[c]P+ oxidoreductase (A-specific), EC 1.3.1.10
   11-methyl-trans-dodec-2-enoyl-ACP + proton + Nicotinamide adenine dinucleotide phosphate - reduced => 11-methyl-dodecanoyl-ACP + Nicotinamide adenine dinucleotide phosphate  (cytosol)

23. 11-methyl-dodecanoyl-ACPmalonyl-[acyl-carrier-protein] C-acyltransferase (decarboxylating), EC 2.3.1.41
   11-methyl-dodecanoyl-ACP + proton + Malonyl-[acyl-carrier protein] => 13-methyl-3-oxo-tetra-decanoyl-ACP + acyl carrier protein + Carbon dioxide  (cytosol)
   Genes: (BMY10_RS10625 or BMY10_RS16455 or BMY10_RS16450 or BMY10_RS13805 or BMY10_RS00920 or BMY10_RS10590 or BMY10_RS13665 or BMY10_RS10645) and unknown gene

24. 13-methyl-3-oxo-tetra-decanoyl-ACPNADP+ oxidoreductase, EC 1.1.1.100
   13-methyl-3-oxo-tetra-decanoyl-ACP + proton + Nicotinamide adenine dinucleotide phosphate - reduced <=> 13-methyl-3-hydroxy-tetra-decanoyl-ACP + Nicotinamide adenine dinucleotide phosphate  (cytosol)
   Genes: BMY10_RS12840 or BMY10_RS13655 or BMY10_RS12150 or BMY10_RS03985 or BMY10_RS07750

25. 13-methyl-3-hydroxy-tetra-decanoyl-ACP hydro-lyase, EC 4.2.1.59
   13-methyl-3-hydroxy-tetra-decanoyl-ACP => 13-methyl-trans-tetra-dec-2-enoyl-ACP + Water  (cytosol)

26. 13mtmrs2eACP[c][e]:nad[c]P+ oxidoreductase (A-specific), EC 1.3.1.10
   13-methyl-trans-tetra-dec-2-enoyl-ACP + proton + Nicotinamide adenine dinucleotide phosphate - reduced => 13-methyl-tetra-decanoyl-ACP + Nicotinamide adenine dinucleotide phosphate  (cytosol)

27. 13-methyl-tetra-decanoyl-ACPmalonyl-[acyl-carrier-protein] C-acyltransferase (decarboxylating), EC 2.3.1.41
   13-methyl-tetra-decanoyl-ACP + proton + Malonyl-[acyl-carrier protein] => 15-methyl-3-oxo-hexa-decanoyl-ACP + acyl carrier protein + Carbon dioxide  (cytosol)
   Genes: unknown gene and (BMY10_RS10645 or BMY10_RS13665 or BMY10_RS10590 or BMY10_RS00920 or BMY10_RS13805 or BMY10_RS10625 or BMY10_RS16455 or BMY10_RS16450)

28. 15-methyl-3-oxo-hexa-decanoyl-ACPNADP+ oxidoreductase, EC 1.1.1.100
   15-methyl-3-oxo-hexa-decanoyl-ACP + proton + Nicotinamide adenine dinucleotide phosphate - reduced <=> 15-methyl-3-hydroxy-hexa-decanoyl-ACP + Nicotinamide adenine dinucleotide phosphate  (cytosol)
   Genes: BMY10_RS07750 or BMY10_RS12150 or BMY10_RS03985 or BMY10_RS13655 or BMY10_RS12840

29. 15-methyl-3-hydroxy-hexa-decanoyl-ACP hydro-lyase, EC 4.2.1.59
   15-methyl-3-hydroxy-hexa-decanoyl-ACP => 15-methyl-trans-hexa-dec-2-enoyl-ACP + Water  (cytosol)

30. 15mtpalm2eACP[c][e]:nad[c]P+ oxidoreductase (A-specific), EC 1.3.1.10
   15-methyl-trans-hexa-dec-2-enoyl-ACP + proton + Nicotinamide adenine dinucleotide phosphate - reduced => 15-methyl-hexa-decanoyl-ACP + Nicotinamide adenine dinucleotide phosphate  (cytosol)

31. 4-methyl-3-oxo-hexanoyl-ACPmalonyl-[acyl-carrier-protein] C-acyltransferase (decarboxylating), EC 2.3.1.41
   2-methylbutanoyl-ACP,2-methylbutyryl-ACP + proton + Malonyl-[acyl-carrier protein] => 4-methyl-3-oxo-hexanoyl-ACP + acyl carrier protein + Carbon dioxide  (cytosol)
   Genes: (BMY10_RS00920 or BMY10_RS13805 or BMY10_RS16450 or BMY10_RS16455 or BMY10_RS10625 or BMY10_RS10645 or BMY10_RS13665 or BMY10_RS10590) and unknown gene

32. 4-methyl-3-oxo-hexanoyl-ACPNADP+ oxidoreductase, EC 1.1.1.100
   4-methyl-3-oxo-hexanoyl-ACP + proton + Nicotinamide adenine dinucleotide phosphate - reduced <=> 4-methyl-3-hydroxy-hexanoyl-ACP + Nicotinamide adenine dinucleotide phosphate  (cytosol)
   Genes: BMY10_RS03985 or BMY10_RS12150 or BMY10_RS07750 or BMY10_RS12840 or BMY10_RS13655

33. 4-methyl-3-hydroxy-hexanoyl-ACP hydro-lyase, EC 4.2.1.59
   4-methyl-3-hydroxy-hexanoyl-ACP => 4-methyl-trans-hex-2-enoyl-ACP + Water  (cytosol)

34. 4mthex2eACP[c][e]:nad[c]P+ oxidoreductase (A-specific), EC 1.3.1.10
   4-methyl-trans-hex-2-enoyl-ACP + proton + Nicotinamide adenine dinucleotide phosphate - reduced => 4-methyl-hexanoyl-ACP + Nicotinamide adenine dinucleotide phosphate  (cytosol)

35. 4-methyl-hexanoyl-ACPmalonyl-[acyl-carrier-protein] C-acyltransferase (decarboxylating), EC 2.3.1.41
   4-methyl-hexanoyl-ACP + proton + Malonyl-[acyl-carrier protein] => 6-methyl-3-oxo-octanoyl-ACP + acyl carrier protein + Carbon dioxide  (cytosol)
   Genes: unknown gene and (BMY10_RS10590 or BMY10_RS13665 or BMY10_RS10645 or BMY10_RS10625 or BMY10_RS16455 or BMY10_RS16450 or BMY10_RS13805 or BMY10_RS00920)

36. 6-methyl-3-oxo-octanoyl-ACPNADP+ oxidoreductase, EC 1.1.1.100
   6-methyl-3-oxo-octanoyl-ACP + proton + Nicotinamide adenine dinucleotide phosphate - reduced <=> 6-methyl-3-hydroxy-octanoyl-ACP + Nicotinamide adenine dinucleotide phosphate  (cytosol)
   Genes: BMY10_RS12150 or BMY10_RS03985 or BMY10_RS07750 or BMY10_RS12840 or BMY10_RS13655

37. 6-methyl-3-hydroxy-octanoyl-ACP hydro-lyase, EC 4.2.1.59
   6-methyl-3-hydroxy-octanoyl-ACP => 6-methyl-trans-oct-2-enoyl-ACP + Water  (cytosol)

38. 6mtoct2eACP[c][e]:nad[c]P+ oxidoreductase (A-specific), EC 1.3.1.10
   6-methyl-trans-oct-2-enoyl-ACP + proton + Nicotinamide adenine dinucleotide phosphate - reduced => 6-methyl-octanoyl-ACP + Nicotinamide adenine dinucleotide phosphate  (cytosol)

39. 6-methyl-octanoyl-ACPmalonyl-[acyl-carrier-protein] C-acyltransferase (decarboxylating), EC 2.3.1.41
   6-methyl-octanoyl-ACP + proton + Malonyl-[acyl-carrier protein] => 8-methyl-3-oxo-decanoyl-ACP + acyl carrier protein + Carbon dioxide  (cytosol)
   Genes: unknown gene and (BMY10_RS13665 or BMY10_RS10590 or BMY10_RS10645 or BMY10_RS13805 or BMY10_RS16455 or BMY10_RS16450 or BMY10_RS10625 or BMY10_RS00920)

40. 8-methyl-3-oxo-decanoyl-ACPNADP+ oxidoreductase, EC 1.1.1.100
   8-methyl-3-oxo-decanoyl-ACP + proton + Nicotinamide adenine dinucleotide phosphate - reduced <=> 8-methyl-3-hydroxy-decanoyl-ACP + Nicotinamide adenine dinucleotide phosphate  (cytosol)
   Genes: BMY10_RS07750 or BMY10_RS03985 or BMY10_RS12150 or BMY10_RS13655 or BMY10_RS12840

41. 8-methyl-3-hydroxy-decanoyl-ACP hydro-lyase, EC 4.2.1.59
   8-methyl-3-hydroxy-decanoyl-ACP => 8-methyl-trans-dec-2-enoyl-ACP + Water  (cytosol)

42. 8mtdec2eACP[c][e]:nad[c]P+ oxidoreductase (A-specific), EC 1.3.1.10
   8-methyl-trans-dec-2-enoyl-ACP + proton + Nicotinamide adenine dinucleotide phosphate - reduced => 8-methyl-decanoyl-ACP + Nicotinamide adenine dinucleotide phosphate  (cytosol)

43. 8-methyl-decanoyl-ACPmalonyl-[acyl-carrier-protein] C-acyltransferase (decarboxylating), EC 2.3.1.41
   8-methyl-decanoyl-ACP + proton + Malonyl-[acyl-carrier protein] => 10-methyl-3-oxo-dodecanoyl-ACP + acyl carrier protein + Carbon dioxide  (cytosol)
   Genes: (BMY10_RS13805 or BMY10_RS16455 or BMY10_RS16450 or BMY10_RS10625 or BMY10_RS00920 or BMY10_RS13665 or BMY10_RS10590 or BMY10_RS10645) and unknown gene

44. 10-methyl-3-oxo-dodecanoyl-ACPNADP+ oxidoreductase, EC 1.1.1.100
   10-methyl-3-oxo-dodecanoyl-ACP + proton + Nicotinamide adenine dinucleotide phosphate - reduced <=> 10-methyl-3-hydroxy-dodecanoyl-ACP + Nicotinamide adenine dinucleotide phosphate  (cytosol)
   Genes: BMY10_RS13655 or BMY10_RS12840 or BMY10_RS07750 or BMY10_RS03985 or BMY10_RS12150

45. 10-methyl-3-hydroxy-dodecanoyl-ACP hydro-lyase, EC 4.2.1.59
   10-methyl-3-hydroxy-dodecanoyl-ACP => 10-methyl-trans-dodec-2-enoyl-ACP + Water  (cytosol)

46. 10mtddec2eACP[c][e]:nad[c]P+ oxidoreductase (A-specific), EC 1.3.1.10
   10-methyl-trans-dodec-2-enoyl-ACP + proton + Nicotinamide adenine dinucleotide phosphate - reduced => 10-methyl-dodecanoyl-ACP + Nicotinamide adenine dinucleotide phosphate  (cytosol)

47. 10-methyl-dodecanoyl-ACPmalonyl-[acyl-carrier-protein] C-acyltransferase (decarboxylating), EC 2.3.1.41
   10-methyl-dodecanoyl-ACP + proton + Malonyl-[acyl-carrier protein] => 12-methyl-3-oxo-tetra-decanoyl-ACP + acyl carrier protein + Carbon dioxide  (cytosol)
   Genes: (BMY10_RS00920 or BMY10_RS13805 or BMY10_RS16455 or BMY10_RS16450 or BMY10_RS10625 or BMY10_RS10645 or BMY10_RS13665 or BMY10_RS10590) and unknown gene

48. 12-methyl-3-oxo-tetra-decanoyl-ACPNADP+ oxidoreductase, EC 1.1.1.100
   12-methyl-3-oxo-tetra-decanoyl-ACP + proton + Nicotinamide adenine dinucleotide phosphate - reduced <=> 12-methyl-3-hydroxy-tetra-decanoyl-ACP + Nicotinamide adenine dinucleotide phosphate  (cytosol)
   Genes: BMY10_RS07750 or BMY10_RS03985 or BMY10_RS12150 or BMY10_RS13655 or BMY10_RS12840

49. 12-methyl-3-hydroxy-tetra-decanoyl-ACP hydro-lyase, EC 4.2.1.59
   12-methyl-3-hydroxy-tetra-decanoyl-ACP => 12-methyl-trans-tetra-dec-2-enoyl-ACP + Water  (cytosol)

50. 12mtmrs2eACP[c][e]:nad[c]P+ oxidoreductase (A-specific), EC 1.3.1.10
   12-methyl-trans-tetra-dec-2-enoyl-ACP + proton + Nicotinamide adenine dinucleotide phosphate - reduced => 12-methyl-tetra-decanoyl-ACP + Nicotinamide adenine dinucleotide phosphate  (cytosol)

51. 12-methyl-tetra-decanoyl-ACPmalonyl-[acyl-carrier-protein] C-acyltransferase (decarboxylating), EC 2.3.1.41
   12-methyl-tetra-decanoyl-ACP + proton + Malonyl-[acyl-carrier protein] => 14-methyl-3-oxo-hexa-decanoyl-ACP + acyl carrier protein + Carbon dioxide  (cytosol)
   Genes: unknown gene and (BMY10_RS10590 or BMY10_RS13665 or BMY10_RS10645 or BMY10_RS10625 or BMY10_RS16450 or BMY10_RS16455 or BMY10_RS13805 or BMY10_RS00920)

52. 14-methyl-3-oxo-hexa-decanoyl-ACPNADP+ oxidoreductase, EC 1.1.1.100
   14-methyl-3-oxo-hexa-decanoyl-ACP + proton + Nicotinamide adenine dinucleotide phosphate - reduced <=> 14-methyl-3-hydroxy-hexa-decanoyl-ACP + Nicotinamide adenine dinucleotide phosphate  (cytosol)
   Genes: BMY10_RS12840 or BMY10_RS13655 or BMY10_RS03985 or BMY10_RS12150 or BMY10_RS07750

53. 14-methyl-3-hydroxy-hexa-decanoyl-ACP hydro-lyase, EC 4.2.1.59
   14-methyl-3-hydroxy-hexa-decanoyl-ACP => 14-methyl-trans-hexa-dec-2-enoyl-ACP + Water  (cytosol)

54. 14mtpalm2eACP[c][e]:nad[c]P+ oxidoreductase (A-specific), EC 1.3.1.10
   14-methyl-trans-hexa-dec-2-enoyl-ACP + proton + Nicotinamide adenine dinucleotide phosphate - reduced => 14-methyl-hexa-decanoyl-ACP + Nicotinamide adenine dinucleotide phosphate  (cytosol)

55. 4-methyl-pentanoyl-ACPmalonyl-[acyl-carrier-protein] C-acyltransferase (decarboxylating), EC 2.3.1.41
   4-methyl-pentanoyl-ACP + proton + Malonyl-[acyl-carrier protein] => 6-methyl-3-oxo-heptanoyl-ACP + acyl carrier protein + Carbon dioxide  (cytosol)
   Genes: unknown gene and (BMY10_RS10645 or BMY10_RS13665 or BMY10_RS10590 or BMY10_RS00920 or BMY10_RS13805 or BMY10_RS10625 or BMY10_RS16450 or BMY10_RS16455)

56. 6-methyl-3-oxo-heptanoyl-ACPNADP+ oxidoreductase, EC 1.1.1.100
   6-methyl-3-oxo-heptanoyl-ACP + proton + Nicotinamide adenine dinucleotide phosphate - reduced <=> 6-methyl-3-hydroxy-heptanoyl-ACP + Nicotinamide adenine dinucleotide phosphate  (cytosol)
   Genes: BMY10_RS12840 or BMY10_RS13655 or BMY10_RS12150 or BMY10_RS03985 or BMY10_RS07750

57. 6-methyl-heptanoyl-ACPmalonyl-[acyl-carrier-protein] C-acyltransferase (decarboxylating), EC 2.3.1.41
   6-methyl-heptanoyl-ACP + proton + Malonyl-[acyl-carrier protein] => 8-methyl-3-oxo-nonanoyl-ACP + acyl carrier protein + Carbon dioxide  (cytosol)
   Genes: (BMY10_RS10590 or BMY10_RS13665 or BMY10_RS10645 or BMY10_RS16455 or BMY10_RS16450 or BMY10_RS10625 or BMY10_RS13805 or BMY10_RS00920) and unknown gene

58. 8-methyl-3-oxo-nonanoyl-ACPNADP+ oxidoreductase, EC 1.1.1.100
   8-methyl-3-oxo-nonanoyl-ACP + proton + Nicotinamide adenine dinucleotide phosphate - reduced <=> 8-methyl-3-hydroxy-nonanoyl-ACP + Nicotinamide adenine dinucleotide phosphate  (cytosol)
   Genes: BMY10_RS13655 or BMY10_RS12840 or BMY10_RS07750 or BMY10_RS12150 or BMY10_RS03985

59. 8-methyl-nonanoyl-ACPmalonyl-[acyl-carrier-protein] C-acyltransferase (decarboxylating), EC 2.3.1.41
   8-methyl-nonanoyl-ACP + proton + Malonyl-[acyl-carrier protein] => 10-methyl-3-oxo-undecanoyl-ACP + acyl carrier protein + Carbon dioxide  (cytosol)
   Genes: (BMY10_RS13665 or BMY10_RS10590 or BMY10_RS10645 or BMY10_RS13805 or BMY10_RS16455 or BMY10_RS16450 or BMY10_RS10625 or BMY10_RS00920) and unknown gene

60. 10-methyl-3-oxo-undecanoyl-ACPNADP+ oxidoreductase, EC 1.1.1.100
   10-methyl-3-oxo-undecanoyl-ACP + proton + Nicotinamide adenine dinucleotide phosphate - reduced <=> 10-methyl-3-hydroxy-undecanoyl-ACP + Nicotinamide adenine dinucleotide phosphate  (cytosol)
   Genes: BMY10_RS13655 or BMY10_RS12840 or BMY10_RS07750 or BMY10_RS03985 or BMY10_RS12150

61. 3-hydroxyacyl-CoA dehydratase (3-hydroxyisobutyryl-CoA), EC 4.2.1.17
   2-Methylprop-2-enoyl-CoA + Water => (S)-3-Hydroxyisobutyryl-CoA  (cytosol)
   Genes: BMY10_RS05655 or BMY10_RS05620 or BMY10_RS13225 or BMY10_RS08475 or BMY10_RS06365 or BMY10_RS09640 or BMY10_RS09460 or BMY10_RS11715 or BMY10_RS09635

62. 3-hydroxyacyl-CoA ((R)-3-hydroxybutanoyl-CoA), EC 4.2.1.55
   (R)-3-hydroxybutanoyl-CoA(4-) <=> crotonoyl-CoA(4-) + Water  (cytosol)
   Genes: BMY10_RS03825

63. 3-hydroxyacyl-CoA dehydratase (3-hydroxybutanoyl-CoA), EC 4.2.1.17
   (S)-3-hydroxybutanoyl-CoA(4-) <=> crotonoyl-CoA(4-) + Water  (cytosol)
   Genes: BMY10_RS09635 or BMY10_RS11715 or BMY10_RS06365 or BMY10_RS09460 or BMY10_RS09640 or BMY10_RS05655 or BMY10_RS08475 or BMY10_RS05620 or BMY10_RS13225

64. 2-Methylprop-2-enoyl-CoA (2-Methylbut-2-enoyl-CoA), EC 4.2.1.17
   2-methylcrotonoyl-CoA(4-) + Water <=> (2S,3S)-3-hydroxy-2-methylbutanoyl-CoA(4-)  (cytosol)
   Genes: BMY10_RS05655 or BMY10_RS08475 or BMY10_RS05620 or BMY10_RS13225 or BMY10_RS06365 or BMY10_RS09640 or BMY10_RS09460 or BMY10_RS09635 or BMY10_RS11715

65. 3-hydroxyacyl-CoA dehydrogenase (2-Methylacetoacetyl-CoA), EC 1.1.1.35
   (2S,3S)-3-hydroxy-2-methylbutanoyl-CoA(4-) + Nicotinamide adenine dinucleotide <=> 2-methylacetoacetyl-CoA(4-) + proton + Nicotinamide adenine dinucleotide - reduced  (cytosol)
   Genes: unknown gene and BMY10_RS06370

66. Fatty-Acid- Coenzyme A Ligase (Tetradecanoate), EC 6.2.1.3
   ATP + Coenzyme A + tetradecanoate (n-C14:0) => AMP + Diphosphate + Tetradecanoyl-CoA (n-C14:0CoA)  (cytosol)
   Genes: BMY10_RS01030 or BMY10_RS11690 or BMY10_RS00600 or BMY10_RS00615 or BMY10_RS05630 or BMY10_RS03865 or BMY10_RS16445

67. C160 Fatty Acid Activation, EC 6.2.1.3
   ATP + Coenzyme A + Hexadecanoate (n-C16:0) => AMP + Palmitoyl-CoA (n-C16:0CoA) + Diphosphate  (cytosol)
   Genes: BMY10_RS00600 or BMY10_RS11690 or BMY10_RS01030 or BMY10_RS16445 or BMY10_RS03865 or BMY10_RS05630 or BMY10_RS00615

68. Fatty-Acid- Coenzyme A Ligase (Hexadecenoate)
   ATP + Coenzyme A + Hexadecenoate (n-C16:1) <=> AMP + Hexadecenoyl-CoA (n-C16:1CoA) + Diphosphate  (cytosol)
   Genes: BMY10_RS16445 or BMY10_RS05630 or BMY10_RS00615 or BMY10_RS03865 or BMY10_RS00600 or BMY10_RS11690 or BMY10_RS01030

69. C180 Fatty Acid Activation, EC 6.2.1.3
   ATP + Coenzyme A + octadecanoate (n-C18:0) => AMP + Diphosphate + Stearoyl-CoA (n-C18:0CoA)  (cytosol)
   Genes: BMY10_RS05630 or BMY10_RS00615 or BMY10_RS03865 or BMY10_RS16445 or BMY10_RS01030 or BMY10_RS11690 or BMY10_RS00600

70. C181 Fatty Acid Activation, EC 6.2.1.3
   ATP + Coenzyme A + octadecenoate (n-C18:1) => AMP + Octadecenoyl-CoA (n-C18:1CoA) + Diphosphate  (cytosol)
   Genes: BMY10_RS03865 or BMY10_RS00615 or BMY10_RS05630 or BMY10_RS16445 or BMY10_RS01030 or BMY10_RS11690 or BMY10_RS00600

71. fatty-acid--CoA ligase (ANTEISO15), EC 6.2.1.3
   ATP + Coenzyme A + Fatty acid (Anteiso-C15:0) <=> fa4coa,Anteiso-C15:0 CoA Anteisopentadecanoyl-CoA + AMP + Diphosphate  (cytosol)
   Genes: BMY10_RS11690 or BMY10_RS00600 or BMY10_RS01030 or BMY10_RS16445 or BMY10_RS03865 or BMY10_RS05630 or BMY10_RS00615

72. fatty-acid--CoA ligase (ANTEISO17), EC 6.2.1.3
   ATP + Coenzyme A + Fatty acid (Anteiso-C17:0) <=> fa12coa,Anteiso-C17:0 CoA Anteisoheptadecanoyl-CoA + AMP + Diphosphate  (cytosol)
   Genes: BMY10_RS11690 or BMY10_RS00600 or BMY10_RS01030 or BMY10_RS16445 or BMY10_RS05630 or BMY10_RS00615 or BMY10_RS03865

73. fatty-acid--CoA ligase (ISO14), EC 6.2.1.3
   ATP + Coenzyme A + Fatty acid (Iso-C14:0) <=> AMP + fa1coa,Iso-C14:0 CoA Isotetradecanoyl-CoA + Diphosphate  (cytosol)
   Genes: BMY10_RS16445 or BMY10_RS05630 or BMY10_RS00615 or BMY10_RS03865 or BMY10_RS11690 or BMY10_RS00600 or BMY10_RS01030

74. fatty-acid--CoA ligase (ISO15), EC 6.2.1.3
   ATP + Coenzyme A + Fatty acid (Iso-C15:0) <=> AMP + fa3coa,Iso-C15:0 CoA Isopentadecanoyl-CoA + Diphosphate  (cytosol)
   Genes: BMY10_RS00600 or BMY10_RS11690 or BMY10_RS01030 or BMY10_RS16445 or BMY10_RS03865 or BMY10_RS00615 or BMY10_RS05630

75. fatty-acid--CoA ligase (ISO16), EC 6.2.1.3
   ATP + Coenzyme A + Fatty acid (iso-C16:0) <=> AMP + fa6coa,Iso-C16:0 CoA Isohexadecanoyl-CoA + Diphosphate  (cytosol)
   Genes: BMY10_RS00600 or BMY10_RS11690 or BMY10_RS01030 or BMY10_RS16445 or BMY10_RS00615 or BMY10_RS05630 or BMY10_RS03865

76. fatty-acid--CoA ligase (ISO17), EC 6.2.1.3
   ATP + Coenzyme A + Fatty acid (Iso-C17:0) <=> AMP + fa11coa, Iso-C17:0 CoA Isoheptadecanoyl-CoA + Diphosphate  (cytosol)
   Genes: BMY10_RS03865 or BMY10_RS05630 or BMY10_RS00615 or BMY10_RS16445 or BMY10_RS01030 or BMY10_RS11690 or BMY10_RS00600

77. 3-hydroxyacyl-CoA dehydrogenase (acetoacetyl-CoA), EC 1.1.1.35
   Acetoacetyl-CoA + proton + Nicotinamide adenine dinucleotide - reduced <=> (S)-3-hydroxybutanoyl-CoA(4-) + Nicotinamide adenine dinucleotide  (cytosol)
   Genes: unknown gene and BMY10_RS06370

78. 3-hydroxyacyl-CoA dehydrogenase (3-oxohexanoyl-CoA), EC 1.1.1.35
   3-Oxohexanoyl-CoA + proton + Nicotinamide adenine dinucleotide - reduced <=> (S)-3-Hydroxyhexanoyl-CoA + Nicotinamide adenine dinucleotide  (cytosol)
   Genes: BMY10_RS06370 and unknown gene

79. 3-hydroxyacyl-CoA dehydrogenase (3-oxooctanoyl-CoA), EC 1.1.1.35
   3-Oxooctanoyl-CoA + proton + Nicotinamide adenine dinucleotide - reduced <=> (S)-3-Hydroxyoctanoyl-CoA + Nicotinamide adenine dinucleotide  (cytosol)
   Genes: unknown gene and BMY10_RS06370

80. 3-hydroxyacyl-CoA dehydratase (3-hydroxyoctanoyl-CoA), EC 4.2.1.17
   (S)-3-Hydroxyoctanoyl-CoA <=> Water + trans-Oct-2-enoyl-CoA  (cytosol)
   Genes: BMY10_RS05655 or BMY10_RS13225 or BMY10_RS05620 or BMY10_RS08475 or BMY10_RS11715 or BMY10_RS09635 or BMY10_RS06365 or BMY10_RS09640 or BMY10_RS09460

81. 3-hydroxyacyl-CoA dehydrogenase (3-oxodecanoyl-CoA), EC 1.1.1.35
   3-Oxodecanoyl-CoA + proton + Nicotinamide adenine dinucleotide - reduced <=> (S)-3-Hydroxydecanoyl-CoA + Nicotinamide adenine dinucleotide  (cytosol)
   Genes: BMY10_RS06370 and unknown gene

82. 3-hydroxyacyl-CoA dehydratase (3-hydroxydecanoyl-CoA), EC 4.2.1.17
   (S)-3-Hydroxydecanoyl-CoA <=> trans-Dec-2-enoyl-CoA + Water  (cytosol)
   Genes: BMY10_RS09635 or BMY10_RS11715 or BMY10_RS06365 or BMY10_RS09460 or BMY10_RS09640 or BMY10_RS05655 or BMY10_RS08475 or BMY10_RS13225 or BMY10_RS05620

83. 3-hydroxyacyl-CoA dehydrogenase (3-oxododecanoyl-CoA), EC 1.1.1.35
   3-Oxododecanoyl-CoA + proton + Nicotinamide adenine dinucleotide - reduced <=> (S)-3-Hydroxydodecanoyl-CoA + Nicotinamide adenine dinucleotide  (cytosol)
   Genes: BMY10_RS06370 and unknown gene

84. 3-hydroxyacyl-CoA dehydratase (3-hydroxydodecanoyl-CoA), EC 4.2.1.17
   (S)-3-Hydroxydodecanoyl-CoA <=> trans-Dodec-2-enoyl-CoA + Water  (cytosol)
   Genes: BMY10_RS09460 or BMY10_RS09640 or BMY10_RS06365 or BMY10_RS11715 or BMY10_RS09635 or BMY10_RS05620 or BMY10_RS13225 or BMY10_RS08475 or BMY10_RS05655

85. 3-hydroxyacyl-CoA dehydrogenase (3-oxotetradecanoyl-CoA), EC 1.1.1.35
   3-Oxotetradecanoyl-CoA + proton + Nicotinamide adenine dinucleotide - reduced <=> (S)-3-Hydroxytetradecanoyl-CoA + Nicotinamide adenine dinucleotide  (cytosol)
   Genes: BMY10_RS06370 and unknown gene

86. 3-hydroxyacyl-CoA dehydratase (3-hydroxytetradecanoyl-CoA), EC 4.2.1.17
   (S)-3-Hydroxytetradecanoyl-CoA <=> Water + trans-Tetradec-2-enoyl-CoA  (cytosol)
   Genes: BMY10_RS05655 or BMY10_RS05620 or BMY10_RS13225 or BMY10_RS08475 or BMY10_RS06365 or BMY10_RS09640 or BMY10_RS09460 or BMY10_RS11715 or BMY10_RS09635

87. 3-hydroxyacyl-CoA dehydrogenase (3-oxohexadecanoyl-CoA), EC 1.1.1.35
   3-oxopalmitoyl-CoA(4-) + proton + Nicotinamide adenine dinucleotide - reduced <=> (S)-3-Hydroxyhexadecanoyl-CoA + Nicotinamide adenine dinucleotide  (cytosol)
   Genes: unknown gene and BMY10_RS06370

88. 3-hydroxyacyl-CoA dehydratase (3-hydroxyhexadecanoyl-CoA), EC 4.2.1.17
   (S)-3-Hydroxyhexadecanoyl-CoA <=> Water + trans-Hexadec-2-enoyl-CoA  (cytosol)
   Genes: BMY10_RS05655 or BMY10_RS08475 or BMY10_RS05620 or BMY10_RS13225 or BMY10_RS06365 or BMY10_RS09640 or BMY10_RS09460 or BMY10_RS09635 or BMY10_RS11715

89. 3-hydroxyadipyl-CoA dehydrogenase (NADH), EC 1.1.1.35
   (3S)-3-Hydroxyadipyl-CoA + Nicotinamide adenine dinucleotide => proton + Nicotinamide adenine dinucleotide - reduced + 3-Oxoadipyl-CoA  (cytosol)
   Genes: BMY10_RS06370 and unknown gene

90. beta-ketoacyl-ACP synthase, EC 2.3.1.41
   Acetyl-ACP + proton + Malonyl-[acyl-carrier protein] => acyl carrier protein + Acetoacetyl-ACP + Carbon dioxide  (cytosol)
   Genes: unknown gene and (BMY10_RS13805 or BMY10_RS16450 or BMY10_RS16455 or BMY10_RS10625 or BMY10_RS00920 or BMY10_RS13665 or BMY10_RS10590 or BMY10_RS10645)

91. 3-oxoacyl-[acyl-carrier-protein] reductase (n-C4:0), EC 1.1.1.100
   Acetoacetyl-ACP + proton + Nicotinamide adenine dinucleotide phosphate - reduced <=> (3R)-3-Hydroxyacyl-[acyl-carrier protein] + Nicotinamide adenine dinucleotide phosphate  (cytosol)
   Genes: BMY10_RS13655 or BMY10_RS12840 or BMY10_RS07750 or BMY10_RS12150 or BMY10_RS03985

92. 3-hydroxyacyl-[acyl-carrier-protein] dehydratase (n-C4:0), EC 4.2.1.59
   (3R)-3-Hydroxyacyl-[acyl-carrier protein] => But-2-enoyl-[acyl-carrier protein] + Water  (cytosol)

93. enoyl-[acyl-carrier-protein] reductase (NADH) (n-C4:0), EC 1.3.1.9
   But-2-enoyl-[acyl-carrier protein] + proton + Nicotinamide adenine dinucleotide - reduced => Butyryl-ACP (n-C4:0ACP) + Nicotinamide adenine dinucleotide  (cytosol)

94. 3-oxoacyl-[acyl-carrier-protein] synthase (n-C6:0), EC 2.3.1.41
   Butyryl-ACP (n-C4:0ACP) + proton + Malonyl-[acyl-carrier protein] => 3-Oxohexanoyl-[acyl-carrier protein] + acyl carrier protein + Carbon dioxide  (cytosol)
   Genes: (BMY10_RS10625 or BMY10_RS16450 or BMY10_RS16455 or BMY10_RS13805 or BMY10_RS00920 or BMY10_RS10590 or BMY10_RS13665 or BMY10_RS10645) and unknown gene

95. 3-oxoacyl-[acyl-carrier-protein] reductase (n-C6:0), EC 1.1.1.100
   3-Oxohexanoyl-[acyl-carrier protein] + proton + Nicotinamide adenine dinucleotide phosphate - reduced <=> (R)-3-Hydroxyhexanoyl-[acyl-carrier protein] + Nicotinamide adenine dinucleotide phosphate  (cytosol)
   Genes: BMY10_RS13655 or BMY10_RS12840 or BMY10_RS07750 or BMY10_RS03985 or BMY10_RS12150

96. 3-hydroxyacyl-[acyl-carrier-protein] dehydratase (n-C6:0), EC 4.2.1.59
   (R)-3-Hydroxyhexanoyl-[acyl-carrier protein] => Water + trans-Hex-2-enoyl-[acyl-carrier protein]  (cytosol)

97. enoyl-[acyl-carrier-protein] reductase (NADH) (n-C6:0), EC 1.3.1.9
   proton + Nicotinamide adenine dinucleotide - reduced + trans-Hex-2-enoyl-[acyl-carrier protein] => Hexanoyl-ACP (n-C6:0ACP) + Nicotinamide adenine dinucleotide  (cytosol)

98. 3-oxoacyl-[acyl-carrier-protein] synthase (n-C8:0), EC 2.3.1.41
   proton + Hexanoyl-ACP (n-C6:0ACP) + Malonyl-[acyl-carrier protein] => 3-Oxooctanoyl-[acyl-carrier protein] + acyl carrier protein + Carbon dioxide  (cytosol)
   Genes: (BMY10_RS10625 or BMY10_RS16455 or BMY10_RS16450 or BMY10_RS13805 or BMY10_RS00920 or BMY10_RS10590 or BMY10_RS13665 or BMY10_RS10645) and unknown gene

99. 3-oxoacyl-[acyl-carrier-protein] reductase (n-C8:0), EC 1.1.1.100
   3-Oxooctanoyl-[acyl-carrier protein] + proton + Nicotinamide adenine dinucleotide phosphate - reduced <=> (R)-3-Hydroxyoctanoyl-[acyl-carrier protein] + Nicotinamide adenine dinucleotide phosphate  (cytosol)
   Genes: BMY10_RS03985 or BMY10_RS12150 or BMY10_RS07750 or BMY10_RS12840 or BMY10_RS13655

100. 3-hydroxyacyl-[acyl-carrier-protein] dehydratase (n-C8:0), EC 4.2.1.59
   (R)-3-Hydroxyoctanoyl-[acyl-carrier protein] => Water + trans-Oct-2-enoyl-[acyl-carrier protein]  (cytosol)

101. enoyl-[acyl-carrier-protein] reductase (NADH) (n-C8:0), EC 1.3.1.9
   proton + Nicotinamide adenine dinucleotide - reduced + trans-Oct-2-enoyl-[acyl-carrier protein] => Nicotinamide adenine dinucleotide + Octanoyl-ACP (n-C8:0ACP)  (cytosol)

102. 3-oxoacyl-[acyl-carrier-protein] synthase (n-C10:0), EC 2.3.1.41
   proton + Malonyl-[acyl-carrier protein] + Octanoyl-ACP (n-C8:0ACP) => 3-Oxodecanoyl-[acyl-carrier protein] + acyl carrier protein + Carbon dioxide  (cytosol)
   Genes: unknown gene and (BMY10_RS13805 or BMY10_RS10625 or BMY10_RS16455 or BMY10_RS16450 or BMY10_RS00920 or BMY10_RS13665 or BMY10_RS10590 or BMY10_RS10645)

103. 3-oxoacyl-[acyl-carrier-protein] reductase (n-C10:0), EC 1.1.1.100
   3-Oxodecanoyl-[acyl-carrier protein] + proton + Nicotinamide adenine dinucleotide phosphate - reduced <=> (R)-3-Hydroxydecanoyl-[acyl-carrier protein] + Nicotinamide adenine dinucleotide phosphate  (cytosol)
   Genes: BMY10_RS12840 or BMY10_RS13655 or BMY10_RS03985 or BMY10_RS12150 or BMY10_RS07750

104. 3-hydroxyacyl-[acyl-carrier-protein] dehydratase (n-C10:0), EC 4.2.1.59
   (R)-3-Hydroxydecanoyl-[acyl-carrier protein] => Water + trans-Dec-2-enoyl-[acyl-carrier protein]  (cytosol)

105. enoyl-[acyl-carrier-protein] reductase (NADH) (n-C10:0), EC 1.3.1.9
   proton + Nicotinamide adenine dinucleotide - reduced + trans-Dec-2-enoyl-[acyl-carrier protein] => Decanoyl-ACP (n-C10:0ACP) + Nicotinamide adenine dinucleotide  (cytosol)

106. 3-oxoacyl-[acyl-carrier-protein] synthase (n-C12:0), EC 2.3.1.41
   Decanoyl-ACP (n-C10:0ACP) + proton + Malonyl-[acyl-carrier protein] => 3-Oxododecanoyl-[acyl-carrier protein] + acyl carrier protein + Carbon dioxide  (cytosol)
   Genes: (BMY10_RS13665 or BMY10_RS10590 or BMY10_RS10645 or BMY10_RS13805 or BMY10_RS10625 or BMY10_RS16455 or BMY10_RS16450 or BMY10_RS00920) and unknown gene

107. 3-oxoacyl-[acyl-carrier-protein] reductase (n-C12:0), EC 1.1.1.100
   3-Oxododecanoyl-[acyl-carrier protein] + proton + Nicotinamide adenine dinucleotide phosphate - reduced <=> (R)-3-Hydroxydodecanoyl-[acyl-carrier protein] + Nicotinamide adenine dinucleotide phosphate  (cytosol)
   Genes: BMY10_RS07750 or BMY10_RS12150 or BMY10_RS03985 or BMY10_RS13655 or BMY10_RS12840

108. 3-hydroxyacyl-[acyl-carrier-protein] dehydratase (n-C12:0), EC 4.2.1.59
   (R)-3-Hydroxydodecanoyl-[acyl-carrier protein] => Water + trans-Dodec-2-enoyl-[acyl-carrier protein]  (cytosol)

109. enoyl-[acyl-carrier-protein] reductase (NADH) (n-C12:0), EC 1.3.1.9
   proton + Nicotinamide adenine dinucleotide - reduced + trans-Dodec-2-enoyl-[acyl-carrier protein] => Dodecanoyl-ACP (n-C12:0ACP) + Nicotinamide adenine dinucleotide  (cytosol)

110. 3-oxoacyl-[acyl-carrier-protein] synthase (n-C14:0), EC 2.3.1.41
   Dodecanoyl-ACP (n-C12:0ACP) + proton + Malonyl-[acyl-carrier protein] => 3-Oxotetradecanoyl-[acyl-carrier protein] + acyl carrier protein + Carbon dioxide  (cytosol)
   Genes: unknown gene and (BMY10_RS13805 or BMY10_RS16455 or BMY10_RS16450 or BMY10_RS10625 or BMY10_RS00920 or BMY10_RS13665 or BMY10_RS10590 or BMY10_RS10645)

111. 3-oxoacyl-[acyl-carrier-protein] reductase (n-C14:0), EC 1.1.1.100
   3-Oxotetradecanoyl-[acyl-carrier protein] + proton + Nicotinamide adenine dinucleotide phosphate - reduced <=> (R)-3-Hydroxytetradecanoyl-[acyl-carrier protein] + Nicotinamide adenine dinucleotide phosphate  (cytosol)
   Genes: BMY10_RS07750 or BMY10_RS03985 or BMY10_RS12150 or BMY10_RS13655 or BMY10_RS12840

112. 3-hydroxyacyl-[acyl-carrier-protein] dehydratase (n-C14:0), EC 4.2.1.59
   (R)-3-Hydroxytetradecanoyl-[acyl-carrier protein] => Water + trans-Tetradec-2-enoyl-[acyl-carrier protein]  (cytosol)

113. enoyl-[acyl-carrier-protein] reductase (NADH) (n-C14:0), EC 1.3.1.9
   proton + Nicotinamide adenine dinucleotide - reduced + trans-Tetradec-2-enoyl-[acyl-carrier protein] => Myristoyl-ACP (n-C14:0ACP) + Nicotinamide adenine dinucleotide  (cytosol)

114. 3-oxoacyl-[acyl-carrier-protein] synthase (n-C16:0), EC 2.3.1.41
   proton + Malonyl-[acyl-carrier protein] + Myristoyl-ACP (n-C14:0ACP) => 3-Oxohexadecanoyl-[acyl-carrier protein] + acyl carrier protein + Carbon dioxide  (cytosol)
   Genes: unknown gene and (BMY10_RS10645 or BMY10_RS10590 or BMY10_RS13665 or BMY10_RS00920 or BMY10_RS10625 or BMY10_RS16450 or BMY10_RS16455 or BMY10_RS13805)

115. 3-oxoacyl-[acyl-carrier-protein] reductase (n-C16:0), EC 1.1.1.100
   3-Oxohexadecanoyl-[acyl-carrier protein] + proton + Nicotinamide adenine dinucleotide phosphate - reduced <=> R-3-hydroxypalmitoyl-[acyl-carrier protein] + Nicotinamide adenine dinucleotide phosphate  (cytosol)
   Genes: BMY10_RS12150 or BMY10_RS03985 or BMY10_RS07750 or BMY10_RS12840 or BMY10_RS13655

116. 3-hydroxyacyl-[acyl-carrier-protein] dehydratase (n-C16:0), EC 4.2.1.59
   R-3-hydroxypalmitoyl-[acyl-carrier protein] => Water + trans-Hexadec-2-enoyl-[acyl-carrier protein]  (cytosol)

117. enoyl-[acyl-carrier-protein] reductase (NADH) (n-C16:0), EC 1.3.1.9
   proton + Nicotinamide adenine dinucleotide - reduced + trans-Hexadec-2-enoyl-[acyl-carrier protein] => Nicotinamide adenine dinucleotide + Palmitoyl-ACP (n-C16:0ACP)  (cytosol)

118. 3-oxoacyl-[acyl-carrier-protein] synthase (n-C18:0), EC 2.3.1.41
   proton + Malonyl-[acyl-carrier protein] + Palmitoyl-ACP (n-C16:0ACP) => 3-Oxooctadecanoyl-[acyl-carrier protein] + acyl carrier protein + Carbon dioxide  (cytosol)
   Genes: (BMY10_RS13665 or BMY10_RS10590 or BMY10_RS10645 or BMY10_RS13805 or BMY10_RS10625 or BMY10_RS16450 or BMY10_RS16455 or BMY10_RS00920) and unknown gene

119. 3-oxoacyl-[acyl-carrier-protein] reductase (n-C18:0), EC 1.1.1.100
   3-Oxooctadecanoyl-[acyl-carrier protein] + proton + Nicotinamide adenine dinucleotide phosphate - reduced <=> (R)-3-Hydroxyoctadecanoyl-[acyl-carrier protein] + Nicotinamide adenine dinucleotide phosphate  (cytosol)
   Genes: BMY10_RS07750 or BMY10_RS12150 or BMY10_RS03985 or BMY10_RS13655 or BMY10_RS12840

120. 3-hydroxyacyl-[acyl-carrier-protein] dehydratase (n-C18:0), EC 4.2.1.59
   (R)-3-Hydroxyoctadecanoyl-[acyl-carrier protein] => Water + trans-octadec-2-enoyl-[acyl-carrier protein]  (cytosol)

121. enoyl-[acyl-carrier-protein] reductase (NADH) (n-C18:0), EC 1.3.1.9
   proton + Nicotinamide adenine dinucleotide - reduced + trans-octadec-2-enoyl-[acyl-carrier protein] => Nicotinamide adenine dinucleotide + Octadecanoyl-ACP (n-C18:0ACP)  (cytosol)

Genes: BMY10_RS12840, BMY10_RS13655, BMY10_RS03985, BMY10_RS12150, BMY10_RS07750, BMY10_RS13805, BMY10_RS10625, BMY10_RS16455, BMY10_RS16450, BMY10_RS00920, BMY10_RS13665, BMY10_RS10590, BMY10_RS10645, BMY10_RS09635, BMY10_RS11715, BMY10_RS06365, BMY10_RS09460, BMY10_RS09640, BMY10_RS05655, BMY10_RS08475, BMY10_RS05620, BMY10_RS13225, BMY10_RS03825, BMY10_RS01030, BMY10_RS11690, BMY10_RS00600, BMY10_RS00615, BMY10_RS05630, BMY10_RS03865, BMY10_RS16445, BMY10_RS06370